Organism: Zea mays
Source: MapMan bin assignment (PLAZA 5.0)

Genes assigned to this bin (3):
- LOC103649912 (RING-box protein 1a)
- LOC103634739 (RING-box protein 1-like)
- LOC100192928 (uncharacterized LOC100192928)

MapMan bin: Protein homeostasis > ubiquitin-proteasome system > ubiquitin-fold protein conjugation > RUB/NEDD8 conjugation (neddylation) > RUB ligase E3 activities > RUB ligase E3 protein (RBX1)
Identifier: 19.2.2.3.4.1
Parent bin: Protein homeostasis > ubiquitin-proteasome system > ubiquitin-fold protein conjugation > RUB/NEDD8 conjugation (neddylation) > RUB ligase E3 activities
